Organism: Vanilla planifolia
Source: MapMan bin assignment (PLAZA 5.0)

Genes assigned to this bin (2):
- HPP92_009350
- HPP92_009351

MapMan bin: Cell cycle organisation > organellar DNA replication > DNA polymerase (POP)
Identifier: 13.5.1
Parent bin: Cell cycle organisation > organellar DNA replication
